Exchange and demand reactions in Tropicibacter litoreus R37 CECT 7639
Subsystem of EMBL GEMs Tropicibacter litoreus R37 CECT 7639, a genome-scale metabolic model of Tropicibacter litoreus R37 CECT 7639. It holds 139 reactions.

Boundary reactions, extracellular space, both ways: D-Glucose; H2O; 2',3'-Cyclic AMP; 2',3'-Cyclic CMP; 2',3'-Cyclic GMP; 2',3'-Cyclic UMP; 2-Dehydro-D-gluconate; H+; 2-Oxobutanoate; 2-Phosphoglycolate; L-Leucine; 3'-AMP; 3'-cmp; 3'-GMP; 3-Methylbutanoic acid; 3-Oxoadipate; L-alanine-D-glutamate-meso-2,6-diaminoheptanedioate; 3'-UMP; 4-Hydroxybenzaldehyde; 4-Hydroxybenzoate; L-Alanine; Chloride; 4-Aminobutanoate; Acetaldehyde; Acetate; Phosphate; Ammonium; L-Cysteine; D-Alanine; L-Glutamine; Glycine; L-Serine; L-Threonine; Cys-Gly; N-Acetyl-D-glucosamine(anhydrous)N-Acetylmuramic acid; Fe3+; L-Lysine; Ornithine; L-Aspartate; Potassium; L-Proline; Methanol; Butanesulfonate; Butyrate (n-C4:0); Benzaldehyde; Benzoate; Calcium; Choline sulfate; Citrate; Magnesium; Mn2+; Co2+; Zinc; Succinate; Formate; Oxalate; CO2; Coniferol; Cu2+; Cu+; O2; L-Glutamate; Diacetyl; Decanoate (n-C10:0); 2-Dehydro-3-deoxy-D-gluconate; Deoxyribose; D-Serine; 1-deoxy-D-xylulose; Ethanolamine; Ethanol; H2; Fe2+; Ferrichrome; Ferrichrome minus Fe(III); Enterochelin; Fe-enterobactin; D-Fructose; Sn-Glycero-3-phosphocholine; Sn-Glycero-3-phospho-1-inositol; Glycerophosphoserine; Reduced glutathione; D-Gluconate; D-Glucarate; D-Glucuronate; Glycerol 3-phosphate; Glycine betaine; Glycerol 2-phosphate; Glycerol; Guanosine; Guanine; Hydrogen sulfide; 3-hydroxycinnamic acid; L-Histidine; 4-Hydroxyphenylacetate; Hypoxanthine; Taurine; Isobutyrate; L-Isoleucine; Myo-Inositol; KDO(2)-lipid IV(A); Molybdate; Undecaprenyl diphosphate; NMN; Nitrite; Nitrate; Undecaprenyl diphosphate galactose-rhamnose-mannose-abequose-acetyl; Octanoate (n-C8:0); Phenylacetic acid; Phthiocerol dimycocerosate A (Mtb); Propionate (n-C3:0); L-Prolinylglycine; Putrescine; Pyridoxine; Pyruvate; Sulfate; L-Valine; Spermidine; Urea; L-Rhamnose; Salmochelin-S4-Fe-III; Salmochelin-S4; D-Sorbitol; Sulfite; Sulfur; Toluene; Thiosulfate; Undecaprenyl phosphate; Vanillin; Vanillate; Xanthine; D-Xylose.

Boundary reactions, cytosol, leaves the system: 2-Octaprenyl-6-hydroxyphenol; P-Cresol; 4-Hydroxy-benzyl alcohol; 5'-deoxyribose; Bis-molybdopterin guanine dinucleotide; Heme O; Lipoate (protein bound); Siroheme.